Organism: Cochlearius cochlearius. Proteins placed by automatic annotation (unreviewed entries).

Sub-pathway: serotonin from L-tryptophan
Step 1 of 2: tryptophan 5-monooxygenase (EC 1.14.16.4). Genes: Tph2 (COCCOC_R06146, A0A7K8P1R5), Tph1 (COCCOC_R07868, A0A7K8P8H1)
  (6R)-L-erythro-5,6,7,8-tetrahydrobiopterin + L-tryptophan + O2 = 5-hydroxy-L-tryptophan + (4aS,6R)-4a-hydroxy-L-erythro-5,6,7,8-tetrahydrobiopterin [RHEA:16709]

Pathway: serotonin biosynthesis (aromatic compound metabolism) in Cochlearius cochlearius.
